# Flagellar assembly - Curtobacterium aetherium
KEGG pathway cuf02040
Organism: Curtobacterium aetherium (Prokaryotes > Bacteria > Actinomycetota > Curtobacterium)
Derived from the reference map by orthology, which does not show that the pathway is active here.
Only part of this genome's gene assignments is listed here.
Class: Cellular Processes > Cell motility

Genes
- flgK (KM842_05765): flagellar hook-associated protein 1 [K02396]
- flgL (KM842_05770): flagellar hook-associated protein 3 FlgL [K02397]
- KM842_05560: EscU/YscU/HrcU family type III secretion system export apparatus switch protein [K02401]
- fliD (KM842_05745): flagellar hook-associated protein 2 [K02407]
- fliE (KM842_05720): flagellar hook-basal body complex protein FliE [K02408]
- fliF (KM842_05715): flagellar M-ring protein FliF [K02409]
- fliG (KM842_05710): flagellar motor switch protein FliG [K02410]
- fliN (KM842_05585): flagellar motor switch protein FliN [K02417]
- fliP (KM842_05575): flagellar biosynthesis protein FliP [K02419]
- fliS (KM842_05740): flagellar secretion chaperone FliS [K02422]
